RNA processing > RNA modification > histidine-tRNA maturation
Fragaria vesca, MapMan bin assignment (PLAZA 5.0)

Identifier: 16.5.10
Parent bin: RNA processing > RNA modification
Child terms with annotated genes: RNA processing > RNA modification > histidine-tRNA maturation > histidine-tRNA guanylyltransferase (ICA) (2)

RNA processing > RNA modification > histidine-tRNA maturation > histidine-tRNA guanylyltransferase (ICA) (2):
- FvH4_2g15830
- FvH4_1g22971
